Phosphatidylinositol phosphate biosynthesis in Micromonospora eburnea

Class: Phospholipid metabolism. Proteins placed by automatic annotation (unreviewed entries).

Member. Genes: GA0070604_1880 (A0A1C6U5E2)
  1,2-di-(9Z-octadecenoyl)-sn-glycero-3-cytidine-5'-diphosphate + 1D-myo-inositol 3-phosphate = 1,2-di-(9Z-octadecenoyl)-sn-glycero-3-phospho-(1D-myo-inositol-3-phosphate) + CMP + H(+) [RHEA:61216]
  a CDP-1,2-diacyl-sn-glycerol + 1D-myo-inositol 3-phosphate = a 1,2-diacyl-sn-glycero-3-phospho-(1D-myo-inositol-3-phosphate) + CMP + H(+) [RHEA:60504]
